A KEGG organism pathway
Organism: Frateuria aurantia (Prokaryotes > Bacteria > other Gammaproteobacteria > Frateuria)
Genes are placed on KEGG's reference pathway by orthology. The organism may not use every step.

[Reactions]
2-Oxo-3-hydroxy-4-phosphobutanoate <=> O-Phospho-4-hydroxy-L-threonine. O-Phospho-4-hydroxy-L-threonine + 2-Oxoglutarate <=> 2-Oxo-3-hydroxy-4-phosphobutanoate + L-Glutamate (R05085, EC 2.6.1.52). Catalysed by phosphoserine aminotransferase: Fraau_1191, Fraau_2069.
Pyridoxine phosphate => Pyridoxal phosphate. Pyridoxine phosphate + Oxygen <=> Hydrogen peroxide + Pyridoxal phosphate (R00278, EC 1.4.3.5). Catalysed by pyridoxamine 5'-phosphate oxidase: Fraau_2910.
D-Ribose 5-phosphate + D-Glyceraldehyde 3-phosphate + L-Glutamine => Pyridoxal phosphate. D-Ribose 5-phosphate + D-Glyceraldehyde 3-phosphate + L-Glutamine <=> Pyridoxal phosphate + L-Glutamate + 3 H2O + Orthophosphate (R10089, EC 4.3.3.6). Catalysed by pyridoxal 5'-phosphate synthase pdxS subunit: Fraau_2136; pyridoxal 5'-phosphate synthase pdxT subunit: Fraau_2137.
O-Phospho-4-hydroxy-L-threonine => 4-Hydroxy-L-threonine. O-Phospho-4-hydroxy-L-threonine + H2O <=> 4-Hydroxy-L-threonine + Orthophosphate (R05086, EC 4.2.3.1). Catalysed by threonine synthase: Fraau_3194.
Pyridoxine <=> Pyridoxal. Pyridoxine + Oxygen <=> Pyridoxal + Hydrogen peroxide (R01711, EC 1.4.3.5). Catalysed by pyridoxamine 5'-phosphate oxidase: Fraau_2910.
Pyridoxamine phosphate => Pyridoxal phosphate. Pyridoxamine phosphate + H2O + Oxygen <=> Pyridoxal phosphate + Ammonia + Hydrogen peroxide (R00277, EC 1.4.3.5). Catalysed by pyridoxamine 5'-phosphate oxidase: Fraau_2910.
Pyridoxamine <=> Pyridoxal. Pyridoxamine + H2O + Oxygen <=> Pyridoxal + Ammonia + Hydrogen peroxide (R01710, EC 1.4.3.5). Catalysed by pyridoxamine 5'-phosphate oxidase: Fraau_2910.

This pathway is Vitamin B6 metabolism - Frateuria aurantia.
KEGG pathway fau00750
Class: Metabolism > Metabolism of cofactors and vitamins

[Modules complete in this genome]
Pyridoxal phosphate biosynthesis, R5P + glyceraldehyde-3P + glutamine => pyridoxal-P (M00916)
